MapMan bin: Multi-process regulation > Rop-GTPase regulatory system > GTPase interactive protein kinase (NCRK)
Species: Durio zibethinus
Database: MapMan bin assignment (PLAZA 5.0)
Identifier: 27.4.6
Parent bin: Multi-process regulation > Rop-GTPase regulatory system

Genes assigned to this bin (2):
- Duzib168G1096
- Duzib170G0240
